Tetrahydrofolate interconversion in Sulfurimonas autotrophica DSM 16294

Class: One-carbon metabolism. Proteins placed by automatic annotation (unreviewed entries).

Member: glycine hydroxymethyltransferase (EC 2.1.2.1). Genes: glyA (Saut_1404, E0UU76)
  (6R)-5,10-methylene-5,6,7,8-tetrahydrofolate + glycine + H2O = (6S)-5,6,7,8-tetrahydrofolate + L-serine [RHEA:15481]
Member: methylenetetrahydrofolate reductase (NADH) (EC 1.5.1.54); methylenetetrahydrofolate reductase [NAD(P)H] (EC 1.5.1.20). Genes: Saut_1722 (E0UPV7)
  (6S)-5-methyl-5,6,7,8-tetrahydrofolate + NAD(+) = (6R)-5,10-methylene-5,6,7,8-tetrahydrofolate + NADH + H(+) [RHEA:19821]
Member: methenyltetrahydrofolate cyclohydrolase (EC 3.5.4.9); methylenetetrahydrofolate dehydrogenase (NADP(+)) (EC 1.5.1.5). Genes: folD (Saut_1226, E0UT33)
  (6R)-5,10-methenyltetrahydrofolate + H2O = (6R)-10-formyltetrahydrofolate + H(+) [RHEA:23700]
  (6R)-5,10-methylene-5,6,7,8-tetrahydrofolate + NADP(+) = (6R)-5,10-methenyltetrahydrofolate + NADPH [RHEA:22812]
